A KEGG organism pathway
Organism: Streptomyces albus (Prokaryotes > Bacteria > Actinomycetota > Streptomyces)
The steps and any description are KEGG's general ones. This genome's genes are matched to them by orthology.

Genes:
SLNWT_3670: single-stranded DNA-binding protein [K03111]
SLNWT_5207: single-strand DNA-binding protein [K03111]
SLNWT_3639: recombination protein F [K03629]
SLNWT_5359: DNA repair protein RecO [K03584]
SLNWT_3115: recombination protein RecR [K06187]
SLNWT_1516: RecA protein [K03553]
SLNWT_5896: DNA polymerase I [K02335; EC 2.7.7.7]
SLNWT_6416: Holliday junction DNA helicase RuvA [K03550]
SLNWT_6417: Holliday junction DNA helicase RuvB [K03551; EC 5.6.2.4]
SLNWT_6415: holliday junction resolvase [K01159; EC 3.1.21.10]
SLNWT_1666: ATP-dependent DNA helicase [K03655; EC 5.6.2.4]
SLNWT_5025: helicase, RecD/TraA family [K03581; EC 3.1.11.5]
SLNWT_5826: DNA polymerase III, alpha subunit [K02337; EC 2.7.7.7]
SLNWT_3641: DNA polymerase III subunit beta [K02338; EC 2.7.7.7]
SLNWT_3912: DNA polymerase III, subunits gamma and tau [K02343; EC 2.7.7.7]
SLNWT_5312: DNA polymerase III, delta subunit [K02340; EC 2.7.7.7]
SLNWT_2974: DNA polymerase III subunit delta' [K02341; EC 2.7.7.7]
SLNWT_0764: DNA exonuclease [K02342; EC 2.7.7.7]
SLNWT_6044: DNA polymerase III epsilon subunit [K02342; EC 2.7.7.7]
SLNWT_6466: primosome assembly protein PriA [K04066; EC 5.6.2.4]

The pathway described above: Homologous recombination - Streptomyces albus
KEGG pathway sals03440
Class: Genetic Information Processing > Replication and repair

Homologous recombination (HR) is essential for the accurate repair of DNA double-strand breaks (DSBs), potentially lethal lesions. HR takes place in the late S-G2 phase of the cell cycle and involves the generation of a single-stranded region of DNA, followed by strand invasion, formation of a Holliday junction, DNA synthesis using the intact strand as a template, branch migration and resolution. It is investigated that RecA/Rad51 family proteins play a central role. The breast cancer susceptibility protein Brca2 and the RecQ helicase BLM (Bloom syndrome mutated) are tumor suppressors that maintain genome integrity, at least in part, through HR.
